# Tyrosine metabolism - Thiorhodovibrio litoralis
KEGG pathway tlr00350
Organism: Thiorhodovibrio litoralis (Prokaryotes > Bacteria > other Gammaproteobacteria > Thiorhodovibrio)
The steps and any description are KEGG's general ones. This genome's genes are matched to them by orthology.
Class: Metabolism > Amino acid metabolism

Reactions
- L-Tyrosine <=> 3-(4-Hydroxyphenyl)pyruvate. L-Tyrosine + 2-Oxoglutarate <=> 3-(4-Hydroxyphenyl)pyruvate + L-Glutamate (R00734, EC 2.6.1.1, 2.6.1.9). Catalysed by aspartate aminotransferase: Thiosp_01184; histidinol-phosphate aminotransferase: hisC2_1 (Thiosp_02606), hisC2_2 (Thiosp_04337).
- 3-(4-Hydroxyphenyl)pyruvate <=> 2-Hydroxy-3-(4-hydroxyphenyl)propenoate (R03342, EC 5.3.2.1). Catalysed by phenylpyruvate tautomerase: Thiosp_04390.
- Succinate semialdehyde => Succinate. Succinate semialdehyde + NAD+ + H2O <=> Succinate + NADH + H+ (R00713, EC 1.2.1.16). Catalysed by succinate-semialdehyde dehydrogenase / glutarate-semialdehyde dehydrogenase: gabD1 (Thiosp_01213), sad_1 (Thiosp_01763), sad_2 (Thiosp_02212).
- Succinate semialdehyde => Succinate. Succinate semialdehyde + NADP+ + H2O <=> Succinate + NADPH + H+ (R00714, EC 1.2.1.16, 1.2.1.79). Catalysed by succinate-semialdehyde dehydrogenase / glutarate-semialdehyde dehydrogenase: gabD1, sad_1, sad_2.
- 3,4-Dihydroxyphenylethyleneglycol <=> 3,4-Dihydroxymandelaldehyde. 3,4-Dihydroxyphenylethyleneglycol + NAD+ <=> 3,4-Dihydroxymandelaldehyde + NADH + H+ (R04880, EC 1.1.1.1). Catalysed by alcohol dehydrogenase: yueD (Thiosp_01979).
